Glycogen biosynthesis in Salegentibacter agarivorans

Class: Glycan biosynthesis. Proteins placed by automatic annotation (unreviewed entries).

Member: starch synthase (EC 2.4.1.21). Genes: glgA (SAMN04488033_11059, A0A1I2LSN6)
  [(1->4)-alpha-D-glucosyl](n) + ADP-alpha-D-glucose = [(1->4)-alpha-D-glucosyl](n+1) + ADP + H(+) [RHEA:18189]
Other members. Genes: glgB (SAMN04488033_11057, A0A1I2LS90)
